LPS core biosynthesis in Dyella solisilvae

Class: Bacterial outer membrane biogenesis. Proteins placed by automatic annotation (unreviewed entries).

Member: lipid IVA 3-deoxy-D-manno-octulosonic acid transferase (EC 2.4.99.12). Genes: DVT68_19045 (A0A370K318)
  lipid IVA (E. coli) + CMP-3-deoxy-beta-D-manno-octulosonate = alpha-Kdo-(2->6)-lipid IVA (E. coli) + CMP + H(+) [RHEA:28066]
Member: 3-deoxy-D-manno-octulosonic acid kinase (EC 2.7.1.166). Genes: kdkA (DVT68_02000, A0A370KAH0)
  an alpha-Kdo-(2->6)-lipid IVA + ATP = a 4-O-phospho-alpha-Kdo-(2->6)-lipid IVA + ADP + H(+) [RHEA:74271]
